Protein lipoylation via endogenous pathway in Flavobacterium aquariorum

Class: Protein modification. Proteins placed by automatic annotation (unreviewed entries).

Sub-pathway: protein N(6)-(lipoyl)lysine from octanoyl-[acyl-carrier-protein]
Step 1 of 2: lipoyl(octanoyl) transferase (EC 2.3.1.181). Genes: lipB (DOS84_16775, A0A2W7TTY6)
  octanoyl-[ACP] + L-lysyl-[protein] = N(6)-octanoyl-L-lysyl-[protein] + holo-[ACP] + H(+) [RHEA:17665]
Step 2 of 2: lipoyl synthase (EC 2.8.1.8). Genes: lipA (DOS84_13975, A0A2W7TRY4)
  [[Fe-S] cluster scaffold protein carrying a second [4Fe-4S](2+) cluster] + N(6)-octanoyl-L-lysyl-[protein] + 2 oxidized [2Fe-2S]-[ferredoxin] + 2 S-adenosyl-L-methionine + 4 H(+) = [[Fe-S] cluster scaffold protein] + N(6)-[(R)-dihydrolipoyl]-L-lysyl-[protein] + 4 Fe(3+) + 2 hydrogen sulfide + 2 5'-deoxyadenosine + 2 L-methionine + 2 reduced [2Fe-2S]-[ferredoxin] [RHEA:16585]
